Organism: Kalanchoe laxiflora
Source: PlantRegMap
Method: promoter scan with the factor's binding motif, no further support

Genes with the motif in their promoter (548):
Kaladp0001s0059, Kaladp0001s0092, Kaladp0001s0109, Kaladp0001s0128, Kaladp0001s0166, Kaladp0001s0194, Kaladp0002s0031, Kaladp0003s0150, Kaladp0003s0163, Kaladp0004s0018, Kaladp0005s0022, Kaladp0006s0010, Kaladp0006s0046, Kaladp0006s0047, Kaladp0006s0080, Kaladp0006s0083, Kaladp0007s0011, Kaladp0007s0059, Kaladp0007s0063, Kaladp0007s0075, Kaladp0007s0097, Kaladp0008s0002, Kaladp0008s0207, Kaladp0008s0214, Kaladp0008s0353,
Kaladp0008s0416, Kaladp0008s0453, Kaladp0008s0562, Kaladp0008s0569, Kaladp0008s0580, Kaladp0008s0717, Kaladp0008s0719, Kaladp0008s0743, Kaladp0008s0763, Kaladp0008s0862, Kaladp0008s0866, Kaladp0009s0020, Kaladp0010s0007, Kaladp0010s0084, Kaladp0010s0170, Kaladp0011s0001, Kaladp0011s0102, Kaladp0011s0111, Kaladp0011s0180, Kaladp0011s0290, Kaladp0011s0352, Kaladp0011s0426, Kaladp0011s0432, Kaladp0011s0509, Kaladp0011s0527,
Kaladp0011s0662, Kaladp0011s0674, Kaladp0011s0723, Kaladp0011s0724, Kaladp0011s0738, Kaladp0011s0746, Kaladp0011s0822, Kaladp0011s0914, Kaladp0011s0922, Kaladp0011s0943, Kaladp0011s1060, Kaladp0011s1074, Kaladp0011s1127, Kaladp0011s1142, Kaladp0011s1167, Kaladp0011s1213, Kaladp0011s1246, Kaladp0011s1302, Kaladp0011s1305, Kaladp0011s1316, Kaladp0012s0034, Kaladp0012s0044, Kaladp0014s0022, Kaladp0015s0045, Kaladp0015s0118,
Kaladp0015s0130, Kaladp0015s0155, Kaladp0015s0191, Kaladp0015s0219, Kaladp0015s0222, Kaladp0016s0077, Kaladp0016s0078, Kaladp0016s0092, Kaladp0016s0189, Kaladp0016s0204, Kaladp0016s0246, Kaladp0016s0283, Kaladp0016s0316, Kaladp0016s0328, Kaladp0016s0373, Kaladp0018s0080, Kaladp0018s0081, Kaladp0018s0153, Kaladp0018s0154, Kaladp0018s0201, Kaladp0018s0236, Kaladp0019s0025, Kaladp0019s0031, Kaladp0019s0045, Kaladp0019s0084,
Kaladp0019s0088, Kaladp0019s0097, Kaladp0019s0122, Kaladp0020s0006, Kaladp0020s0023, Kaladp0020s0026, Kaladp0020s0071, Kaladp0020s0137, Kaladp0020s0155, Kaladp0020s0160, Kaladp0020s0170, Kaladp0020s0175, Kaladp0022s0048, Kaladp0022s0077, Kaladp0022s0089, Kaladp0022s0168, Kaladp0022s0207, Kaladp0023s0008, Kaladp0023s0054, Kaladp0023s0068, Kaladp0023s0080, Kaladp0023s0102, Kaladp0024s0025, Kaladp0024s0032, Kaladp0024s0057,
Kaladp0024s0168, Kaladp0024s0331, Kaladp0024s0375, Kaladp0024s0402, Kaladp0024s0411, Kaladp0024s0465, Kaladp0024s0466, Kaladp0024s0545, Kaladp0024s0618, Kaladp0024s0656, Kaladp0024s0768, Kaladp0024s0769, Kaladp0024s0793, Kaladp0024s0839, Kaladp0024s0896, Kaladp0026s0059, Kaladp0026s0088, Kaladp0026s0099, Kaladp0026s0163, Kaladp0027s0001, Kaladp0027s0002, Kaladp0027s0044, Kaladp0027s0045, Kaladp0028s0063, Kaladp0028s0066,
Kaladp0028s0069, Kaladp0028s0070, Kaladp0029s0085, Kaladp0029s0101, Kaladp0029s0102, Kaladp0029s0115, Kaladp0030s0031, Kaladp0030s0079, Kaladp0030s0094, Kaladp0030s0125, Kaladp0031s0088, Kaladp0031s0104, Kaladp0032s0089, Kaladp0032s0095, Kaladp0032s0143, Kaladp0032s0199, Kaladp0032s0271, Kaladp0032s0301, Kaladp0032s0323, Kaladp0032s0329, Kaladp0032s0357, Kaladp0032s0390, Kaladp0033s0021, Kaladp0033s0044, Kaladp0033s0147,
Kaladp0033s0152, Kaladp0033s0226, Kaladp0034s0028, Kaladp0034s0029, Kaladp0034s0044, Kaladp0034s0080, Kaladp0034s0081, Kaladp0034s0096, Kaladp0036s0008, Kaladp0036s0068, Kaladp0036s0097, Kaladp0036s0147, Kaladp0036s0150, Kaladp0036s0239, Kaladp0037s0018, Kaladp0037s0065, Kaladp0037s0067, Kaladp0037s0098, Kaladp0037s0102, Kaladp0037s0156, Kaladp0037s0355, Kaladp0037s0387, Kaladp0038s0066, Kaladp0038s0131, Kaladp0039s0038,
Kaladp0039s0065, Kaladp0039s0194, Kaladp0039s0369, Kaladp0039s0371, Kaladp0039s0388, Kaladp0039s0420, Kaladp0039s0508, Kaladp0039s0521, Kaladp0039s0526, Kaladp0039s0564, Kaladp0039s0581, Kaladp0039s0595, Kaladp0039s0776, Kaladp0040s0157, Kaladp0040s0224, Kaladp0040s0260, Kaladp0040s0325, Kaladp0040s0330, Kaladp0040s0331, Kaladp0040s0334, Kaladp0040s0367, Kaladp0040s0410, Kaladp0040s0419, Kaladp0040s0473, Kaladp0040s0513,
Kaladp0040s0631, Kaladp0040s0643, Kaladp0040s0714, Kaladp0041s0013, Kaladp0041s0035, Kaladp0042s0016, Kaladp0042s0196, Kaladp0044s0054, Kaladp0044s0056, Kaladp0045s0037, Kaladp0045s0113, Kaladp0045s0147, Kaladp0045s0202, Kaladp0045s0232, Kaladp0045s0293, Kaladp0045s0386, Kaladp0045s0402, Kaladp0045s0421, Kaladp0045s0424, Kaladp0045s0449, Kaladp0045s0450, Kaladp0045s0459, Kaladp0046s0027, Kaladp0046s0042, Kaladp0046s0157,
Kaladp0046s0202, Kaladp0046s0213, Kaladp0046s0229, Kaladp0047s0039, Kaladp0047s0053, Kaladp0047s0178, Kaladp0047s0200, Kaladp0047s0279, Kaladp0048s0010, Kaladp0048s0069, Kaladp0048s0211, Kaladp0048s0240, Kaladp0048s0302, Kaladp0048s0336, Kaladp0048s0431, Kaladp0048s0523, Kaladp0048s0654, Kaladp0048s0664, Kaladp0048s0665, Kaladp0048s0935, Kaladp0048s0939, Kaladp0049s0075, Kaladp0050s0004, Kaladp0050s0076, Kaladp0050s0165,
Kaladp0050s0206, Kaladp0050s0216, Kaladp0053s0017, Kaladp0053s0096, Kaladp0053s0168, Kaladp0053s0209, Kaladp0053s0253, Kaladp0053s0294, Kaladp0053s0348, Kaladp0053s0403, Kaladp0053s0454, Kaladp0053s0528, Kaladp0053s0560, Kaladp0053s0605, Kaladp0053s0619, Kaladp0054s0039, Kaladp0055s0064, Kaladp0055s0119, Kaladp0055s0145, Kaladp0055s0212, Kaladp0055s0221, Kaladp0055s0223, Kaladp0055s0272, Kaladp0055s0282, Kaladp0055s0304,
Kaladp0055s0433, Kaladp0055s0441, Kaladp0056s0047, Kaladp0056s0062, Kaladp0056s0136, Kaladp0057s0057, Kaladp0057s0058, Kaladp0057s0069, Kaladp0057s0078, Kaladp0057s0103, Kaladp0057s0127, Kaladp0058s0053, Kaladp0058s0145, Kaladp0058s0164, Kaladp0058s0233, Kaladp0058s0234, Kaladp0058s0251, Kaladp0058s0263, Kaladp0058s0416, Kaladp0058s0462, Kaladp0058s0524, Kaladp0058s0588, Kaladp0058s0628, Kaladp0058s0648, Kaladp0058s0657,
Kaladp0059s0005, Kaladp0059s0033, Kaladp0059s0164, Kaladp0059s0198, Kaladp0059s0244, Kaladp0059s0291, Kaladp0059s0344, Kaladp0060s0104, Kaladp0060s0114, Kaladp0060s0127, Kaladp0060s0194, Kaladp0060s0305, Kaladp0060s0314, Kaladp0060s0339, Kaladp0060s0380, Kaladp0060s0409, Kaladp0060s0458, Kaladp0060s0469, Kaladp0060s0491, Kaladp0061s0162, Kaladp0062s0002, Kaladp0062s0005, Kaladp0062s0056, Kaladp0062s0095, Kaladp0064s0013,
Kaladp0064s0018, Kaladp0064s0028, Kaladp0066s0031, Kaladp0066s0066, Kaladp0067s0046, Kaladp0067s0125, Kaladp0067s0187, Kaladp0067s0230, Kaladp0067s0246, Kaladp0067s0259, Kaladp0067s0309, Kaladp0068s0090, Kaladp0068s0128, Kaladp0068s0304, Kaladp0068s0315, Kaladp0068s0332, Kaladp0069s0033, Kaladp0069s0049, Kaladp0069s0103, Kaladp0070s0057, Kaladp0070s0190, Kaladp0071s0051, Kaladp0071s0099, Kaladp0071s0149, Kaladp0071s0178,
Kaladp0071s0220, Kaladp0071s0221, Kaladp0071s0280, Kaladp0071s0374, Kaladp0071s0385, Kaladp0071s0398, Kaladp0071s0399, Kaladp0072s0056, Kaladp0072s0060, Kaladp0073s0054, Kaladp0074s0015, Kaladp0074s0056, Kaladp0075s0020, Kaladp0075s0028, Kaladp0076s0047, Kaladp0076s0130, Kaladp0076s0200, Kaladp0076s0264, Kaladp0076s0290, Kaladp0076s0330, Kaladp0076s0370, Kaladp0079s0022, Kaladp0079s0139, Kaladp0079s0157, Kaladp0080s0050,
Kaladp0080s0077, Kaladp0080s0093, Kaladp0081s0049, Kaladp0081s0053, Kaladp0081s0062, Kaladp0081s0073, Kaladp0081s0074, Kaladp0081s0236, Kaladp0081s0260, Kaladp0081s0267, Kaladp0081s0320, Kaladp0081s0336, Kaladp0081s0355, Kaladp0081s0373, Kaladp0081s0390, Kaladp0082s0085, Kaladp0082s0094, Kaladp0082s0180, Kaladp0084s0047, Kaladp0084s0049, Kaladp0087s0033, Kaladp0087s0046, Kaladp0087s0191, Kaladp0088s0056, Kaladp0089s0085,
Kaladp0089s0096, Kaladp0091s0015, Kaladp0091s0030, Kaladp0091s0043, Kaladp0091s0076, Kaladp0093s0097, Kaladp0094s0003, Kaladp0095s0043, Kaladp0095s0061, Kaladp0095s0062, Kaladp0095s0174, Kaladp0095s0245, Kaladp0095s0303, Kaladp0095s0306, Kaladp0095s0310, Kaladp0095s0321, Kaladp0095s0334, Kaladp0095s0424, Kaladp0095s0425, Kaladp0095s0451, Kaladp0095s0480, Kaladp0095s0609, Kaladp0095s0720, Kaladp0095s0733, Kaladp0095s0773,
Kaladp0096s0015, Kaladp0096s0071, Kaladp0096s0105, Kaladp0096s0121, Kaladp0096s0157, Kaladp0098s0097, Kaladp0098s0120, Kaladp0099s0094, Kaladp0100s0083, Kaladp0100s0117, Kaladp0101s0116, Kaladp0101s0212, Kaladp0101s0246, Kaladp0101s0253, Kaladp0102s0007, Kaladp0102s0008, Kaladp0102s0033, Kaladp0102s0113, Kaladp0102s0163, Kaladp0103s0015, Kaladp0108s0002, Kaladp0131s0014, Kaladp0177s0001, Kaladp0218s0001, Kaladp0232s0003,
Kaladp0249s0002, Kaladp0255s0008, Kaladp0265s0001, Kaladp0279s0002, Kaladp0337s0006, Kaladp0351s0006, Kaladp0417s0006, Kaladp0442s0013, Kaladp0442s0016, Kaladp0442s0017, Kaladp0457s0006, Kaladp0473s0001, Kaladp0490s0008, Kaladp0490s0011, Kaladp0496s0008, Kaladp0515s0033, Kaladp0515s0088, Kaladp0515s0096, Kaladp0515s0162, Kaladp0515s0200, Kaladp0515s0201, Kaladp0515s0204, Kaladp0538s0024, Kaladp0550s0055, Kaladp0577s0034,
Kaladp0578s0002, Kaladp0588s0003, Kaladp0607s0010, Kaladp0622s0012, Kaladp0630s0024, Kaladp0630s0075, Kaladp0630s0076, Kaladp0671s0013, Kaladp0674s0069, Kaladp0674s0088, Kaladp0674s0097, Kaladp0674s0153, Kaladp0674s0172, Kaladp0711s0001, Kaladp0808s0032, Kaladp0809s0054, Kaladp0809s0074, Kaladp0840s0002, Kaladp0840s0003, Kaladp0844s0007, Kaladp0863s0029, Kaladp0868s0005, Kaladp0878s0009, Kaladp0878s0027, Kaladp0910s0001,
Kaladp0911s0004, Kaladp0912s0011, Kaladp0921s0017, Kaladp0921s0018, Kaladp0967s0029, Kaladp1008s0002, Kaladp1047s0002, Kaladp1117s0006, Kaladp1129s0052, Kaladp1192s0002, Kaladp1201s0016, Kaladp1222s0024, Kaladp1222s0046, Kaladp1222s0054, Kaladp1228s0011, Kaladp1228s0012, Kaladp1262s0002, Kaladp1295s0028, Kaladp1303s0001, Kaladp1304s0015, Kaladp1309s0001, Kaladp1310s0010, Kaladp1319s0029

Regulon: Kaladp0011s0808 targets
